Urea cycle in Dyadobacter beijingensis DSM 21582
Subsystem of AGORA2 Dyadobacter beijingensis DSM 21582, a genome-scale metabolic model of Dyadobacter beijingensis DSM 21582, version 2.01. It holds 7 reactions and 6 genes.

1. N-acetylglutamate synthase (ACGS), EC 2.3.1.1
   Acetyl-CoA + L-glutamate => N-acetyl-L-glutamate(2-) + CoA + H+  (cytosol)
   Genes: 1121482.3.peg.1901

2. Acetylornithine deacetylase, reversible (ACODAr), EC 3.5.1.14, 3.5.1.16
   N(2)-acetyl-L-ornithine + H2O <=> Acetate + Ornithine  (cytosol)
   Genes: g.29596.CDS.1042

3. ornithine carbamoyltransferase (OCBT), EC 2.1.3.3
   Carbamoyl phosphate + Ornithine <=> L-citrulline + H+ + phosphate  (cytosol)
   Genes: g.29596.CDS.1735

4. Ornithine Decarboxylase (ORNDC), EC 4.1.1.17
   H+ + Ornithine => CO2 + Putrescine  (cytosol)
   Genes: g.29596.CDS.372

5. N-acetyl-g-glutamyl-phosphate reductase (AGPR), EC 1.2.1.38
   2-acetamido-5-oxopentanoate + NADP+ + phosphate <=> N-acetyl-L-gamma-glutamyl phosphate(3-) + H+ + NADPH  (cytosol)
   Genes: 1121482.3.peg.1899

6. L-Glutamate 5-Semialdehyde Dehydratase (Spontaneous) (G5SADs)
   L-Glutamate 5-semialdehyde => 1-Pyrroline-5-carboxylate + H2O + H+  (cytosol)

7. 2-Oxoglutaramate Amidohydrolase (r0085), EC 3.5.1.111, 3.5.1.3
   2-oxoglutaramate + H2O => 2-Oxoglutarate + Ammonium  (cytosol)
   Genes: g.29596.CDS.561